Organism: Octadecabacter antarcticus 307. Proteins placed by automatic annotation (unreviewed entries).

Sub-pathway: isopentenyl diphosphate from 1-deoxy-D-xylulose 5-phosphate
Step 1 of 6: 1-deoxy-D-xylulose-5-phosphate reductoisomerase (EC 1.1.1.267). Genes: dxr (OAN307_c23720, M9R702)
  2-C-methyl-D-erythritol 4-phosphate + NADP(+) = 1-deoxy-D-xylulose 5-phosphate + NADPH + H(+) [RHEA:13717]
Step 3 of 6: 4-(cytidine 5'-diphospho)-2-C-methyl-D-erythritol kinase (EC 2.7.1.148). Genes: ispE (OAN307_c01660, M9R2F1)
  4-CDP-2-C-methyl-D-erythritol + ATP = 4-CDP-2-C-methyl-D-erythritol 2-phosphate + ADP + H(+) [RHEA:18437]
Step 4 of 6: 2-C-methyl-D-erythritol 2,4-cyclodiphosphate synthase (EC 4.6.1.12); 2-C-methyl-D-erythritol 4-phosphate cytidylyltransferase (EC 2.7.7.60). Genes: ispF (OAN307_c25070, M9R7B0)
  4-CDP-2-C-methyl-D-erythritol 2-phosphate = 2-C-methyl-D-erythritol 2,4-cyclic diphosphate + CMP [RHEA:23864]
  2-C-methyl-D-erythritol 4-phosphate + CTP + H(+) = 4-CDP-2-C-methyl-D-erythritol + diphosphate [RHEA:13429]
Step 5 of 6: (E)-4-hydroxy-3-methylbut-2-enyl-diphosphate synthase (flavodoxin) (EC 1.17.7.3). Genes: ispG (OAN307_c28780, M9RF77)
  (2E)-4-hydroxy-3-methylbut-2-enyl diphosphate + oxidized [flavodoxin] + H2O + 2 H(+) = 2-C-methyl-D-erythritol 2,4-cyclic diphosphate + reduced [flavodoxin] [RHEA:43604]
Step 6 of 6: 4-hydroxy-3-methylbut-2-enyl diphosphate reductase (EC 1.17.7.4). Genes: ispH (OAN307_c02900, M9R0B5)
  dimethylallyl diphosphate + 2 oxidized [2Fe-2S]-[ferredoxin] + H2O = (2E)-4-hydroxy-3-methylbut-2-enyl diphosphate + 2 reduced [2Fe-2S]-[ferredoxin] + 2 H(+) [RHEA:24825]
  isopentenyl diphosphate + 2 oxidized [2Fe-2S]-[ferredoxin] + H2O = (2E)-4-hydroxy-3-methylbut-2-enyl diphosphate + 2 reduced [2Fe-2S]-[ferredoxin] + 2 H(+) [RHEA:24488]

Pathway: isopentenyl diphosphate biosynthesis via DXP pathway (isoprenoid biosynthesis) in Octadecabacter antarcticus 307.
